phaeogem Halopteris paniculata: Reactions with no subsystem (part 5 of 13)
Organism: Halopteris paniculata
1059 reactions and 3877 genes.

- glutathione + glycyl-glycine -> γ-L-glutamyl-glycylglycine + L-cysteinylglycine in the cytosol. RXN-18092, encoded by H_paniculata_contig137_2278_1.
- 2-(glutathion-S-yl)-hydroquinone + glutathione -> hydroquinone + glutathione disulfide in the cytosol. RXN-18402, encoded by (H_paniculata_contig1590_3420_1) or (H_paniculata_contig2404_6509_1).
- glutathione + 2,2-dichloroacetate -> S-(2-chlorocarboxymethyl)-glutathione + chloride + H+ in the cytosol. RXN-19611, encoded by (H_paniculata_contig2609_7126_1) or (H_paniculata_contig18402_4513_1 and H_paniculata_contig20018_5140_1 and H_paniculata_contig2838_7741_1 and H_paniculata_contig15451_3190_1 and H_paniculata_contig33744_9017_1) or (H_paniculata_contig3745_9859_1) or (H_paniculata_contig8168_16192_1) or (H_paniculata_contig12939_1840_1) or (H_paniculata_contig1251_1577_1) or (H_paniculata_contig6732_14635_1) or (H_paniculata_contig3788_9940_1) or (H_paniculata_contig9492_17230_1) or (H_paniculata_contig966_17347_1 and H_paniculata_contig966_17348_1) or (H_paniculata_contig12253_1434_1) or (H_paniculata_contig42714_10928_1) or (H_paniculata_contig6007_13679_1) or (H_paniculata_contig630_14080_1) or (H_paniculata_contig3241_8725_1) or (H_paniculata_contig1495_2945_1) or (H_paniculata_contig1262_1641_1) or (H_paniculata_contig13426_2141_1) or (H_paniculata_contig935_17121_1) or (H_paniculata_contig6705_14602_1) or (H_paniculata_contig18402_4513_1 and H_paniculata_contig33744_9017_1 and H_paniculata_contig20018_5140_1 and H_paniculata_contig2838_7741_1) or (H_paniculata_contig15451_3190_1) or (H_paniculata_contig4758_11805_1) or (H_paniculata_contig18402_4513_1 and H_paniculata_contig20018_5140_1 and H_paniculata_contig2838_7741_1 and H_paniculata_contig15451_3190_1 and H_paniculata_contig4758_11805_1 and H_paniculata_contig33744_9017_1 and H_paniculata_contig18710_4633_1 and H_paniculata_contig42714_10928_1) or (H_paniculata_contig1079_502_1) or (H_paniculata_contig2404_6509_1) or (H_paniculata_contig1590_3420_1) or (H_paniculata_contig8964_16822_1) or (H_paniculata_contig3745_9859_1 and H_paniculata_contig7171_15149_1 and H_paniculata_contig1079_502_1 and H_paniculata_contig20222_5222_1 and H_paniculata_contig18749_4651_1) or (H_paniculata_contig7513_15494_1 and H_paniculata_contig15257_3091_1 and H_paniculata_contig8204_16231_1 and H_paniculata_contig8124_16145_1 and H_paniculata_contig23071_6199_1 and H_paniculata_contig46797_11651_1 and H_paniculata_contig17053_3951_1 and H_paniculata_contig12133_1354_1 and H_paniculata_contig3691_9743_1 and H_paniculata_contig9646_17335_1 and H_paniculata_contig29157_7953_1 and H_paniculata_contig10486_316_1 and H_paniculata_contig10262_177_1 and H_paniculata_contig7027_14976_1 and H_paniculata_contig1765_4204_1 and H_paniculata_contig4736_11766_1 and H_paniculata_contig10262_176_1).
- chloride [cytosol] + H2O [cytosol] + ATP [cytosol] -> chloride [extracellular] + phosphate [cytosol] + H+ [cytosol] + ADP [cytosol]. chloride transmembrane transporter, encoded by (H_paniculata_contig1333_2086_1) or (H_paniculata_contig3130_8456_1) or (H_paniculata_contig22976_6155_1) or (H_paniculata_contig3732_9834_1) or (H_paniculata_contig6898_14822_1) or (H_paniculata_contig2347_6338_1) or (H_paniculata_contig125_1566_1) or (H_paniculata_contig14929_2933_1) or (H_paniculata_contig22946_6141_1 and H_paniculata_contig6898_14822_1) or (H_paniculata_contig4375_11105_1) or (H_paniculata_contig22946_6141_1) or (H_paniculata_contig4375_11105_1 and H_paniculata_contig6928_14865_1) or (H_paniculata_contig2366_6394_1) or (H_paniculata_contig8529_16499_1) or (H_paniculata_contig10748_475_1) or (H_paniculata_contig557_13073_1) or (H_paniculata_contig17147_3987_1) or (H_paniculata_contig21347_5608_1 and H_paniculata_contig11455_945_1 and H_paniculata_contig11455_946_1) or (H_paniculata_contig2262_6022_1) or (H_paniculata_contig241_6526_1) or (H_paniculata_contig495_12136_1) or (H_paniculata_contig4507_11338_1) or (H_paniculata_contig12253_1434_1) or (H_paniculata_contig3882_10135_1 and H_paniculata_contig22833_6098_1) or (H_paniculata_contig1562_3266_1) or (H_paniculata_contig2262_6022_1 and H_paniculata_contig4507_11338_1) or (H_paniculata_contig9933_17525_1) or (H_paniculata_contig13927_2405_1) or (H_paniculata_contig20764_5395_1) or (H_paniculata_contig4594_11495_1).
- chloride [cytosol] + ATP [cytosol] + H2O [cytosol] <-> chloride [extracellular] + ADP [cytosol] + phosphate [cytosol] + H+ [cytosol]. intracellularly ATP-gated chloride channel, encoded by (H_paniculata_contig3130_8456_1) or (H_paniculata_contig4375_11105_1 and H_paniculata_contig6928_14865_1) or (H_paniculata_contig1562_3266_1) or (H_paniculata_contig20764_5395_1) or (H_paniculata_contig4375_11105_1).
- an organic molecule + chloride + hydrogen peroxide + H+ -> an organochlorine compound + 2 H2O in the cytosol. CPO, encoded by H_paniculata_contig2861_7796_1.
- S-(2-chlorocarboxymethyl)-glutathione + H2O -> chloride + glyoxylate + glutathione + H+ in the cytosol. RXN-19612, no gene assigned.
- 2 glutathione + S-sulfo-L-cysteine -> glutathione disulfide + L-cysteine + sulfite + H+ in the cytosol. protein-disulfide reductase (glutathione), encoded by (H_paniculata_contig6073_13760_1) or (H_paniculata_contig66705_14556_1) or (H_paniculata_contig966_17347_1 and H_paniculata_contig966_17348_1).
- H+ + sulfite <-> hydrogensulfite in the cytosol. RXN-8315, no gene assigned.
- 2 glutathione + an organic hydroperoxide -> glutathione disulfide + H2O + an alcohol in the cytosol. RXN-20693, encoded by (H_paniculata_contig31837_8575_1) or (H_paniculata_contig398_10318_1) or (H_paniculata_contig3222_8678_1) or (H_paniculata_contig1906_4777_1) or (H_paniculata_contig4213_10799_1) or (H_paniculata_contig6684_14572_1) or (H_paniculata_contig62707_14032_1) or (H_paniculata_contig3153_8510_1) or (H_paniculata_contig4164_10697_1) or (H_paniculata_contig2379_6431_1) or (H_paniculata_contig534_12752_1) or (H_paniculata_contig3222_8678_1 and H_paniculata_contig1906_4777_1) or (H_paniculata_contig4788_11855_1).
- glutathione + 6-(glutathion-S-yl)-2-methylhydroquinone -> toluquinol + glutathione disulfide in the cytosol. RXN0-7010, encoded by (H_paniculata_contig2404_6509_1) or (H_paniculata_contig1590_3420_1).
- 2,3,5,6-tetrachlorohydroquinone + 2 glutathione -> 2,3,6-trichlorohydroquinone + chloride + glutathione disulfide in the cytosol. rxn03702, encoded by (H_paniculata_contig2404_6509_1) or (H_paniculata_contig1590_3420_1).
- 2,3,6-trichlorohydroquinone + 2 glutathione -> 2,6-dichlorohydroquinone + chloride + glutathione disulfide + H+ in the cytosol. rxn03703, encoded by (H_paniculata_contig2404_6509_1) or (H_paniculata_contig1590_3420_1).
- a ribonucleoside diphosphate + a reduced thioredoxin -> a 2'-deoxyribonucleoside 5'-diphosphate + an oxidized thioredoxin + H2O in the cytosol. ADPREDUCT-RXN, encoded by (H_paniculata_contig6764_14668_1) or (H_paniculata_contig1086_547_1 and H_paniculata_contig5064_12334_1).
- 3 S-adenosyl-L-methionine + arsenic triglutathione + 3 a reduced thioredoxin -> 3 glutathione + 3 S-adenosyl-L-homocysteine + trimethylarsane + 3 an oxidized thioredoxin + 3 H+ in the cytosol. RXN-21028, encoded by (H_paniculata_contig2489_6760_1) or (H_paniculata_contig7140_15120_1).
- trimethylarsane + hydrogen peroxide -> trimethylarsine oxide + H2O in the cytosol. RXN-22327, no gene assigned.
- S-adenosyl-L-methionine + arsenic triglutathione + a reduced thioredoxin + 2 H2O -> S-adenosyl-L-homocysteine + methylarsonous acid + H+ + an oxidized thioredoxin + 3 glutathione in the cytosol. RXN-22330, encoded by (H_paniculata_contig2489_6760_1) or (H_paniculata_contig7140_15120_1).
- methylarsonous acid <-> methylarsonite + 2 H+ in the cytosol. RXN-22318, no gene assigned.
- S-adenosyl-L-methionine + roxarsone (III)-glutathione complex + H2O + a reduced thioredoxin -> S-adenosyl-L-homocysteine + 2 glutathione + methylroxarsone (III) + an oxidized thioredoxin in the cytosol. RXN-22358, encoded by (H_paniculata_contig2489_6760_1) or (H_paniculata_contig7140_15120_1).
- 2 methylroxarsone (III) + dioxygen -> 2 methylroxarsone (V) + 2 H+ in the cytosol. RXN-22360, no gene assigned.
- S-adenosyl-L-methionine + HAPA (III)-glutathione complex + H2O + a reduced thioredoxin -> S-adenosyl-L-homocysteine + (3-amino-4-hydroxyphenyl)(methyl)arsinous acid + 2 glutathione + an oxidized thioredoxin + H+ in the cytosol. RXN-22363, encoded by (H_paniculata_contig2489_6760_1) or (H_paniculata_contig7140_15120_1).
- 2 (3-amino-4-hydroxyphenyl)(methyl)arsinous acid + dioxygen -> 2 (3-amino-4-hydroxyphenyl)(methyl)arsinate + 2 H+ in the cytosol. RXN-22361, no gene assigned.
- a reduced thioredoxin + an organic hydroperoxide -> an oxidized thioredoxin + H2O + an alcohol in the cytosol. RXN0-5468, encoded by (H_paniculata_contig31837_8575_1) or (H_paniculata_contig3153_8510_1) or (H_paniculata_contig4164_10697_1) or (H_paniculata_contig398_10318_1) or (H_paniculata_contig6702_14597_1) or (H_paniculata_contig3222_8678_1) or (H_paniculata_contig3222_8678_1 and H_paniculata_contig1906_4777_1) or (H_paniculata_contig4213_10799_1) or (H_paniculata_contig1906_4777_1) or (H_paniculata_contig13922_2403_1) or (H_paniculata_contig4788_11855_1) or (H_paniculata_contig62707_14032_1) or (H_paniculata_contig534_12752_1) or (H_paniculata_contig6684_14572_1) or (H_paniculata_contig2379_6431_1).
- a reduced thioredoxin + hydrogen peroxide -> an oxidized thioredoxin + 2 H2O in the cytosol. RXN0-267, encoded by (H_paniculata_contig31837_8575_1) or (H_paniculata_contig3222_8678_1) or (H_paniculata_contig1906_4777_1) or (H_paniculata_contig3153_8510_1) or (H_paniculata_contig6684_14572_1) or (H_paniculata_contig398_10318_1) or (H_paniculata_contig4164_10697_1) or (H_paniculata_contig2379_6431_1) or (H_paniculata_contig534_12752_1) or (H_paniculata_contig62707_14032_1) or (H_paniculata_contig4213_10799_1) or (H_paniculata_contig6702_14597_1) or (H_paniculata_contig3222_8678_1 and H_paniculata_contig1906_4777_1) or (H_paniculata_contig13922_2403_1) or (H_paniculata_contig4788_11855_1).
- a protein-L-methionine-(S)-S-oxide + a reduced thioredoxin -> a [protein]-L-methionine + an oxidized thioredoxin + H2O in the cytosol. MsrA, encoded by (H_paniculata_contig12763_1735_1) or (H_paniculata_contig2191_5787_1) or (H_paniculata_contig2347_6337_1) or (H_paniculata_contig22840_6099_1) or (H_paniculata_contig595_13588_1) or (H_paniculata_contig10982_636_1) or (H_paniculata_contig27855_7611_1) or (H_paniculata_contig362_9601_1) or (H_paniculata_contig5857_13460_1).
- a reduced thioredoxin + hydrogen peroxide -> an oxidized thioredoxin + 2 H2O in the cytosol. RXN0-267, encoded by (H_paniculata_contig4164_10697_1) or (H_paniculata_contig62707_14032_1) or (H_paniculata_contig1906_4777_1) or (H_paniculata_contig4213_10799_1) or (H_paniculata_contig3222_8678_1) or (H_paniculata_contig31837_8575_1) or (H_paniculata_contig398_10318_1) or (H_paniculata_contig3153_8510_1) or (H_paniculata_contig6684_14572_1) or (H_paniculata_contig13922_2403_1) or (H_paniculata_contig2379_6431_1) or (H_paniculata_contig534_12752_1) or (H_paniculata_contig6702_14597_1) or (H_paniculata_contig3222_8678_1 and H_paniculata_contig1906_4777_1) or (H_paniculata_contig4788_11855_1).
- a peptide with an N-terminal D-amino acid + H2O -> a peptide + a D-amino acid in the cytosol. D-aminopeptidase, encoded by H_paniculata_contig2643_7215_1.
- a peptide with an N-terminal L-alanine + H2O -> L-alanine + a peptide in the cytosol. 3.4.11.2-RXN, encoded by (H_paniculata_contig1207_1312_1) or (H_paniculata_contig729_15261_1) or (H_paniculata_contig8438_16435_1).
- a peptide with an N-terminal L-aspartate + H2O -> L-aspartate + a peptide in the cytosol. 3.4.21.92-RXN, encoded by (H_paniculata_contig1876_4658_1) or (H_paniculata_contig1504_2994_1).
- a peptide with an N-terminal Xaa-L-proline + H2O -> a proteinogenic amino acid + a peptide with an N-terminal L-proline + H+ in the cytosol. 3.4.11.1-RXN, encoded by (H_paniculata_contig54_12836_1) or (H_paniculata_contig1596_3456_1) or (H_paniculata_contig6210_13951_1) or (H_paniculata_contig7572_15558_1) or (H_paniculata_contig36500_9667_1).
- a dipeptide with a C-terminal L-proline + H2O -> a proteinogenic amino acid + L-proline in the cytosol. X-Pro dipeptidase, encoded by (H_paniculata_contig15824_3383_1 and H_paniculata_contig610_13800_1) or (H_paniculata_contig15824_3383_1) or (H_paniculata_contig610_13800_1).
- a dipeptidyl-peptidase I substrate + H2O -> a dipeptide + a peptide + 2 H+ in the cytosol. dipeptidyl-peptidase, encoded by (H_paniculata_contig6914_14844_1) or (H_paniculata_contig33795_9034_1) or (H_paniculata_contig321_8641_1) or (H_paniculata_contig11962_1247_1) or (H_paniculata_contig6753_14661_1) or (H_paniculata_contig3478_9270_1) or (H_paniculata_contig15824_3383_1 and H_paniculata_contig610_13800_1) or (H_paniculata_contig33795_9034_1 and H_paniculata_contig6914_14844_1) or (H_paniculata_contig13319_2074_1).
- H2O + a dipeptide -> 2 a proteinogenic amino acid in the cytosol. MDP, encoded by H_paniculata_contig313_8453_1.
- a tripeptidyl-peptidase II substrate + H2O -> a tripeptide + a peptide + 2 H+ in the cytosol. TPP, encoded by (H_paniculata_contig39566_10276_1 and H_paniculata_contig14436_2665_1) or (H_paniculata_contig1527_3099_1) or (H_paniculata_contig5142_12457_1) or (H_paniculata_contig29984_8135_1 and H_paniculata_contig14436_2664_1) or (H_paniculata_contig29984_8135_1) or (H_paniculata_contig44291_11192_1) or (H_paniculata_contig33947_9064_1) or (H_paniculata_contig3313_8893_1) or (H_paniculata_contig7234_15208_1) or (H_paniculata_contig14436_2664_1) or (H_paniculata_contig39566_10276_1 and H_paniculata_contig44291_11192_1 and H_paniculata_contig14436_2665_1) or (H_paniculata_contig367_9703_1 and H_paniculata_contig3313_8893_1 and H_paniculata_contig33947_9064_1 and H_paniculata_contig7375_15345_1) or (H_paniculata_contig7375_15345_1) or (H_paniculata_contig5142_12457_1 and H_paniculata_contig1527_3099_1 and H_paniculata_contig2809_7671_1) or (H_paniculata_contig367_9703_1) or (H_paniculata_contig7234_15208_1 and H_paniculata_contig39566_10276_1 and H_paniculata_contig44291_11192_1 and H_paniculata_contig14436_2665_1).
- a dipeptidyl-peptidase II substrate + H2O -> a dipeptide + a peptide + 2 H+ in the cytosol. dipeptidyl-peptidase, encoded by (H_paniculata_contig33795_9034_1) or (H_paniculata_contig11962_1247_1) or (H_paniculata_contig6753_14661_1) or (H_paniculata_contig3478_9270_1) or (H_paniculata_contig6914_14844_1) or (H_paniculata_contig15824_3383_1 and H_paniculata_contig610_13800_1) or (H_paniculata_contig33795_9034_1 and H_paniculata_contig6914_14844_1) or (H_paniculata_contig321_8641_1) or (H_paniculata_contig13319_2074_1).
- a dipeptidyl-peptidase III substrate + H2O -> a peptide + a dipeptide + 2 H+ in the cytosol. dipeptidyl-peptidase, encoded by (H_paniculata_contig33795_9034_1) or (H_paniculata_contig11962_1247_1) or (H_paniculata_contig6753_14661_1) or (H_paniculata_contig3478_9270_1) or (H_paniculata_contig6914_14844_1) or (H_paniculata_contig15824_3383_1 and H_paniculata_contig610_13800_1) or (H_paniculata_contig33795_9034_1 and H_paniculata_contig6914_14844_1) or (H_paniculata_contig321_8641_1) or (H_paniculata_contig13319_2074_1).
- a dipeptidyl-peptidase IV substrate + H2O -> a dipeptide + a peptide + 2 H+ in the cytosol. DPP IV/CD26, encoded by (H_paniculata_contig6753_14661_1) or (H_paniculata_contig3478_9270_1) or (H_paniculata_contig11962_1247_1) or (H_paniculata_contig33795_9034_1) or (H_paniculata_contig4846_11963_1 and H_paniculata_contig14748_2835_1) or (H_paniculata_contig321_8641_1) or (H_paniculata_contig4293_10975_1) or (H_paniculata_contig6914_14844_1) or (H_paniculata_contig22471_5981_1 and H_paniculata_contig11962_1247_1) or (H_paniculata_contig4846_11963_1) or (H_paniculata_contig15824_3383_1 and H_paniculata_contig610_13800_1) or (H_paniculata_contig33795_9034_1 and H_paniculata_contig6914_14844_1) or (H_paniculata_contig13319_2074_1).
- a tripeptidyl-peptidase I substrate + H2O -> a peptide + 2 H+ + a tripeptide in the cytosol. tripeptidyl-peptidase, encoded by (H_paniculata_contig7375_15345_1) or (H_paniculata_contig3313_8893_1) or (H_paniculata_contig33947_9064_1) or (H_paniculata_contig6343_14139_1) or (H_paniculata_contig367_9703_1) or (H_paniculata_contig1243_1524_1) or (H_paniculata_contig367_9703_1 and H_paniculata_contig3313_8893_1 and H_paniculata_contig33947_9064_1 and H_paniculata_contig7375_15345_1).
- a lysosomal Pro-Xaa carboxypeptidase substrate + H2O -> a peptide with a C-terminal L-proline + a proteinogenic amino acid in the cytosol. PCP, encoded by (H_paniculata_contig321_8641_1) or (H_paniculata_contig2243_5971_1).
- a carboxypeptidase C substrate + H2O -> a peptide + a proteinogenic amino acid in the cytosol. 3.4.11.1-RXN, encoded by (H_paniculata_contig2772_7592_1) or (H_paniculata_contig10838_536_1) or (H_paniculata_contig26715_7306_1) or (H_paniculata_contig2007_5164_1).
- a [peptide]-with a C-terminal L-arginine + H2O -> a peptide + L-arginine in the cytosol. CPM, encoded by (H_paniculata_contig751_15488_1) or (H_paniculata_contig3540_9414_1) or (H_paniculata_contig282_7695_1) or (H_paniculata_contig9041_16881_1) or (H_paniculata_contig1567_3291_1 and H_paniculata_contig761_15601_1) or (H_paniculata_contig26604_7267_1) or (H_paniculata_contig761_15601_1).
- L-arginine + ATP <-> H+ + Nω-phospho-L-arginine + ADP in the cytosol. ATP:L-arginine N-phosphotransferase, encoded by H_paniculata_contig8119_16138_1.
- a carboxypeptidase Taq substrate + H2O -> a proteinogenic amino acid + a peptide in the cytosol. 3.4.11.1-RXN, encoded by (H_paniculata_contig13850_2361_1 and H_paniculata_contig34789_9273_1 and H_paniculata_contig34783_9272_1) or (H_paniculata_contig34783_9272_1) or (H_paniculata_contig13850_2361_1) or (H_paniculata_contig34789_9273_1).
- a [protein] with C-terminal α-L-glutamate + H2O -> a peptide + L-glutamate in the cytosol. Folatepolyglutamate(n), encoded by (H_paniculata_contig2650_7236_1) or (H_paniculata_contig2197_5805_1) or (H_paniculata_contig800_16026_1) or (H_paniculata_contig1140_900_1) or (H_paniculata_contig54518_12908_1) or (H_paniculata_contig3032_8222_1) or (H_paniculata_contig1140_900_1 and H_paniculata_contig54518_12908_1).
- a cathepsin X substrate + H2O -> a peptide + an L-amino acid in the cytosol. 3.4.21.92-RXN, encoded by (H_paniculata_contig6444_14260_1) or (H_paniculata_contig1355_2194_1) or (H_paniculata_contig242_6551_1) or (H_paniculata_contig10441_293_1) or (H_paniculata_contig16677_3770_1) or (H_paniculata_contig35541_9445_1 and H_paniculata_contig9278_17062_1) or (H_paniculata_contig479_11859_1) or (H_paniculata_contig23663_6395_1).
- a fibrin + H2O -> a peptide + a peptide in the cytosol. actase, encoded by (H_paniculata_contig9421_17179_1) or (H_paniculata_contig9128_16949_1) or (H_paniculata_contig1888_4709_1) or (H_paniculata_contig5270_12648_1) or (H_paniculata_contig10775_490_1) or (H_paniculata_contig3379_9033_1) or (H_paniculata_contig12471_1550_1 and H_paniculata_contig9840_17466_1 and H_paniculata_contig7755_15785_1 and H_paniculata_contig29012_7911_1) or (H_paniculata_contig68097_14727_1) or (H_paniculata_contig21420_5636_1 and H_paniculata_contig11284_820_1) or (H_paniculata_contig6760_14666_1) or (H_paniculata_contig1822_4437_1) or (H_paniculata_contig13319_2074_1).
- a peptide with a leader sequence + H2O -> a peptide + a leader sequence in the cytosol. Escherichia coli leader peptidase, encoded by (H_paniculata_contig552_12995_1) or (H_paniculata_contig4255_10876_1) or (H_paniculata_contig1108_698_1 and H_paniculata_contig1108_699_1) or (H_paniculata_contig265_7233_1) or (H_paniculata_contig22054_5838_1) or (H_paniculata_contig1108_698_1) or (H_paniculata_contig1108_699_1) or (H_paniculata_contig4255_10876_1 and H_paniculata_contig265_7233_1).
- a calpain-2 substrate + H2O -> 2 a peptide + 2 H+ in the cytosol. calcium-activated neutral protease II, encoded by H_paniculata_contig535_12768_1.
- a calpain-3 substrate + H2O -> 2 a peptide + 2 H+ in the cytosol. 3.4.22.54-RXN, encoded by H_paniculata_contig15489_3209_1.
- H2O + a small ubiquitin-like modifier (SUMO) propeptide -> a mature small ubiquitin-like modifier (SUMO) peptide in the cytosol. Smt3-protein conjugate proteinase, encoded by (H_paniculata_contig1314_1962_1) or (H_paniculata_contig17989_4336_1) or (H_paniculata_contig2143_5640_1) or (H_paniculata_contig7607_15598_1 and H_paniculata_contig201_5175_1) or (H_paniculata_contig3941_10246_1) or (H_paniculata_contig18006_4346_1) or (H_paniculata_contig1212_1344_1) or (H_paniculata_contig13276_2046_1) or (H_paniculata_contig3439_9176_1) or (H_paniculata_contig3691_9744_1) or (H_paniculata_contig13276_2046_1 and H_paniculata_contig3691_9744_1 and H_paniculata_contig17989_4336_1 and H_paniculata_contig31617_8527_1) or (H_paniculata_contig1471_2816_1) or (H_paniculata_contig201_5175_1) or (H_paniculata_contig31617_8527_1).
- H2O + a chymosin substrate -> 2 a peptide + 2 H+ in the cytosol. chymosin, encoded by H_paniculata_contig426_10887_1.
- an insulysin substrate + H2O -> 2 a peptide + 2 H+ in the cytosol. IDE, encoded by (H_paniculata_contig55470_13040_1 and H_paniculata_contig18078_4366_1) or (H_paniculata_contig5652_13182_1) or (H_paniculata_contig6422_14232_1) or (H_paniculata_contig7332_15302_1) or (H_paniculata_contig55470_13040_1) or (H_paniculata_contig6089_13786_1) or (H_paniculata_contig4612_11528_1) or (H_paniculata_contig3222_8679_1) or (H_paniculata_contig30040_8156_1) or (H_paniculata_contig6422_14232_1 and H_paniculata_contig6089_13786_1 and H_paniculata_contig3222_8679_1 and H_paniculata_contig7332_15302_1).
- a mitochondrial preprotein including a mitochondrial targeting sequence + H2O -> an MPP-processed mitochondrial protein + a peptide in the cytosol. MPP, encoded by (H_paniculata_contig2490_6764_1) or (H_paniculata_contig530_12696_1) or (H_paniculata_contig855_16524_1) or (H_paniculata_contig64569_14282_1 and H_paniculata_contig37528_9872_1 and H_paniculata_contig70483_15008_1) or (H_paniculata_contig1104_679_1) or (H_paniculata_contig468_11652_1) or (H_paniculata_contig37528_9872_1) or (H_paniculata_contig2807_7668_1) or (H_paniculata_contig70483_15008_1) or (H_paniculata_contig64569_14282_1) or (H_paniculata_contig10804_518_1).
- an MPP-processed mitochondrial protein + H2O -> an octapeptide + a fully-processed mitochondrial protein in the cytosol. MIP, encoded by (H_paniculata_contig1253_1590_1) or (H_paniculata_contig3461_9237_1 and H_paniculata_contig9173_16982_1) or (H_paniculata_contig36323_9626_1 and H_paniculata_contig33787_9032_1) or (H_paniculata_contig9173_16982_1) or (H_paniculata_contig33787_9032_1) or (H_paniculata_contig26510_7239_1).
- big endothelin + H2O -> endothelin 1 + a peptide in the cytosol. ECE-1, encoded by H_paniculata_contig15287_3107_1.
- H2O + an N-formyl-L-methionylaminoacyl-tRNA -> a L-methionylaminoacyl-tRNA + formate in the cytosol. N-formyl-L-methionylaminoacyl-tRNA amidohydrolase, encoded by H_paniculata_contig37803_9926_1.
- a [protein] N-terminal-formyl-L-methionine + H2O -> an N-terminal L-methionyl-[protein] + formate in the cytosol. Formyl-L-methionyl peptide amidohydrolase, encoded by H_paniculata_contig37803_9926_1.
- P1,P4-bis(5'-guanosyl) tetraphosphate + H2O -> 2 H+ + GTP + GMP in the cytosol. P1,P4-Bis(5'-nucleosyl)-tetraphosphate nucleotidohydrolase, encoded by (H_paniculata_contig426_10886_1) or (H_paniculata_contig10980_635_1).
- H2O + a pyrophosphate-containing inositol phosphate -> phosphate + a myo-inositol-polyphosphate in the cytosol. DIPP, encoded by (H_paniculata_contig31663_8536_1) or (H_paniculata_contig58_13394_1) or (H_paniculata_contig5331_12741_1 and H_paniculata_contig21783_5758_1).
- a phospholipid [extracellular] + ATP [cytosol] + H2O [cytosol] -> a phospholipid [cytosol] + ADP [cytosol] + phosphate [cytosol] + H+ [cytosol]. ATP phosphohydrolase (phospholipid-flipping), encoded by (H_paniculata_contig1087_558_1) or (H_paniculata_contig4386_11118_1) or (H_paniculata_contig19_4753_1) or (H_paniculata_contig2969_8068_1) or (H_paniculata_contig22779_6066_1) or (H_paniculata_contig2254_6002_1) or (H_paniculata_contig20206_5215_1) or (H_paniculata_contig10627_406_1) or (H_paniculata_contig383_10035_1) or (H_paniculata_contig383_10034_1) or (H_paniculata_contig383_10035_1 and H_paniculata_contig383_10034_1) or (H_paniculata_contig65_14339_1 and H_paniculata_contig65_14338_1) or (H_paniculata_contig1354_2190_1) or (H_paniculata_contig2239_5959_1) or (H_paniculata_contig65_14335_1 and H_paniculata_contig65_14339_1 and H_paniculata_contig65_14338_1) or (H_paniculata_contig2519_6854_1) or (H_paniculata_contig65_14337_1) or (H_paniculata_contig65_14334_1).
- H2O [cytosol] + K+ [extracellular] + ATP [cytosol] + H+ [cytosol] -> ADP [cytosol] + phosphate [cytosol] + H+ [cytosol] + K+ [cytosol]. Potassium ABC transporter, encoded by (H_paniculata_contig15024_2992_1) or (H_paniculata_contig2697_7381_1) or (H_paniculata_contig486_11987_1).
- an oligopeptide [extracellular] + H2O [cytosol] + ATP [cytosol] -> an oligopeptide [cytosol] + phosphate [cytosol] + ADP [cytosol] + H+ [cytosol]. Dipeptide transport via ABC system (ala-asp), encoded by (H_paniculata_contig8620_16581_1) or (H_paniculata_contig193_4872_1).
- H2O + an oligopeptide -> 2 a peptide in the cytosol. 68000-M signalpeptide hydrolase, encoded by (H_paniculata_contig6753_14661_1) or (H_paniculata_contig1550_3216_1 and H_paniculata_contig1550_3217_1) or (H_paniculata_contig1550_3217_1) or (H_paniculata_contig5831_13435_1) or (H_paniculata_contig1105_682_1 and H_paniculata_contig5831_13435_1).
- H2O + an oligopeptide -> 2 a peptide in the cytosol. 68000-M signalpeptide hydrolase, encoded by H_paniculata_contig36323_9626_1 and H_paniculata_contig33787_9032_1.
- H2O + an oligopeptide -> 2 a peptide in the cytosol. 68000-M signalpeptide hydrolase, encoded by H_paniculata_contig13717_2287_1.
- Fe3+ [extracellular] + ATP [cytosol] + H2O [cytosol] -> Fe3+ [cytosol] + ADP [cytosol] + phosphate [cytosol] + H+ [cytosol]. Fe3+-ABC transport, encoded by H_paniculata_contig17828_4266_1.
- Fe3+ + a reduced c-type cytochrome <-> Fe2+ + an oxidized c-type cytochrome in the cytosol. iron-cytochrome-c reductase, encoded by (H_paniculata_contig22296_5930_1 and H_paniculata_contig8818_16731_1) or (H_paniculata_contig22296_5930_1) or (H_paniculata_contig8818_16731_1).
- L-ascorbate + 2 an oxidized c-type cytochrome -> dehydroascorbate + 2 a reduced c-type cytochrome + 2 H+ in the cytosol. RXN-12876, no gene assigned.
- hydrogen peroxide + 2 a reduced c-type cytochrome + 2 H+ -> 2 H2O + 2 an oxidized c-type cytochrome in the cytosol. cytochrome-c peroxidase, encoded by (H_paniculata_contig3819_10009_1) or (H_paniculata_contig181_4377_1) or (H_paniculata_contig1239_1502_1) or (H_paniculata_contig12969_1861_1) or (H_paniculata_contig181_4377_1 and H_paniculata_contig3819_10009_1 and H_paniculata_contig12969_1861_1).
- L-galactono-1,4-lactone + 4 an oxidized c-type cytochrome -> dehydroascorbate + 4 a reduced c-type cytochrome + 5 H+ in the cytosol. L-galactonolactone dehydrogenase, encoded by (H_paniculata_contig7396_15370_1) or (H_paniculata_contig2980_8095_1).
- dehydroascorbate + H2O + H+ -> dehydroascorbate (bicyclic form) in the cytosol. RXN-12862, no gene assigned.
- dehydroascorbate (bicyclic form) -> H+ + 2,3-didehydro-L-gulonate in the cytosol. dehydroascorbate hydrolase, no gene assigned.
- 4 Fe2+ + 4 H+ + dioxygen -> 4 Fe3+ + 2 H2O in the cytosol. Fe(II):oxygen oxidoreductase, encoded by H_paniculata_contig56369_13165_1.
- a polyamine [extracellular] + H2O [cytosol] + ATP [cytosol] -> a polyamine [cytosol] + phosphate [cytosol] + ADP [cytosol] + H+ [cytosol]. ATP phosphohydrolase (polyamine-importing), encoded by H_paniculata_contig17828_4266_1.
- ATP [cytosol] + H2O [cytosol] + Mn2+ [extracellular] -> ADP [cytosol] + phosphate [cytosol] + H+ [cytosol] + Mn2+ [cytosol]. ABC-type manganese transporter, encoded by H_paniculata_contig5040_12297_1.
- an antigen peptide [cytosol] + H2O [cytosol] + ATP [cytosol] -> an antigen peptide [extracellular] + phosphate [cytosol] + ADP [cytosol] + H+ [cytosol]. ABC-type peptide transporter, encoded by (H_paniculata_contig8620_16581_1) or (H_paniculata_contig14816_2868_1) or (H_paniculata_contig19646_4996_1) or (H_paniculata_contig4480_11291_1 and H_paniculata_contig19646_4996_1) or (H_paniculata_contig193_4872_1) or (H_paniculata_contig4480_11291_1).
- H2O [cytosol] + ATP [cytosol] + a xenobiotic [cytosol] -> ADP [cytosol] + phosphate [cytosol] + a xenobiotic [extracellular]. Puromycin efflux  via ABC system, encoded by (H_paniculata_contig1951_4938_1) or (H_paniculata_contig1529_3110_1) or (H_paniculata_contig2569_6995_1) or (H_paniculata_contig2533_6894_1) or (H_paniculata_contig38667_10102_1) or (H_paniculata_contig7875_15894_1).
- H+ [cytosol] + ATP [cytosol] + H2O [cytosol] -> 2 H+ [extracellular] + ADP [cytosol] + phosphate [cytosol]. P-type proton-exporting transporter, encoded by (H_paniculata_contig2238_5957_1) or (H_paniculata_contig8460_16456_1) or (H_paniculata_contig905_16891_1) or (H_paniculata_contig5462_12920_1) or (H_paniculata_contig9837_17461_1) or (H_paniculata_contig3533_9402_1) or (H_paniculata_contig4105_10578_1) or (H_paniculata_contig3339_8949_1) or (H_paniculata_contig4427_11189_1) or (H_paniculata_contig68371_14761_1) or (H_paniculata_contig14504_2701_1).
- 2 K+ [extracellular] + 3 Na+ [cytosol] + H2O [cytosol] + ATP [cytosol] -> phosphate [cytosol] + ADP [cytosol] + H+ [cytosol] + 2 K+ [cytosol] + 3 Na+ [extracellular]. ATP phosphohydrolase (Na+/K+-exchanging), encoded by (H_paniculata_contig486_11987_1) or (H_paniculata_contig2697_7381_1) or (H_paniculata_contig15024_2992_1).
- a microtubule + ATP + H2O -> an α/β tubulin heterodimer + ADP + phosphate + H+ in the cytosol. microtubule severing ATPase, encoded by (H_paniculata_contig18631_4608_1) or (H_paniculata_contig3661_9684_1) or (H_paniculata_contig23181_6241_1) or (H_paniculata_contig30370_8232_1) or (H_paniculata_contig1146_949_1) or (H_paniculata_contig23219_6253_1).
- H+ + D-dopachrome -> 5,6-dihydroxyindole + CO2 in the cytosol. D-dopachrome carboxy-lyase, encoded by H_paniculata_contig6732_14635_1.
- a protein with incorrect disulfide bonds -> a protein with correct disulfide bonds in the cytosol. Protein disulfide isomerase, encoded by (H_paniculata_contig3184_8578_1) or (H_paniculata_contig16177_3558_1) or (H_paniculata_contig1894_4730_1) or (H_paniculata_contig7288_15260_1) or (H_paniculata_contig451_11349_1) or (H_paniculata_contig9605_17308_1) or (H_paniculata_contig1007_56_1) or (H_paniculata_contig66705_14556_1) or (H_paniculata_contig6073_13760_1) or (H_paniculata_contig1483_2873_1 and H_paniculata_contig40031_10382_1) or (H_paniculata_contig4788_11854_1) or (H_paniculata_contig3416_9125_1) or (H_paniculata_contig22806_6087_1) or (H_paniculata_contig18725_4640_1) or (H_paniculata_contig9446_17197_1) or (H_paniculata_contig4532_11392_1) or (H_paniculata_contig1007_56_1 and H_paniculata_contig1894_4730_1) or (H_paniculata_contig16454_3682_1) or (H_paniculata_contig8360_16378_1) or (H_paniculata_contig864_16599_1 and H_paniculata_contig864_16598_1 and H_paniculata_contig864_16601_1) or (H_paniculata_contig4904_12067_1) or (H_paniculata_contig13056_1914_1 and H_paniculata_contig13172_1986_1) or (H_paniculata_contig2881_7851_1).
- a double stranded DNA + ATP -> a negatively supercoiled DNA + ADP + phosphate in the cytosol. DNA topoisomerase (ATP-hydrolysing), encoded by (H_paniculata_contig21613_5703_1) or (H_paniculata_contig11539_989_1) or (H_paniculata_contig2006_5159_1) or (H_paniculata_contig2006_5160_1) or (H_paniculata_contig21613_5703_1 and H_paniculata_contig5043_12299_1) or (H_paniculata_contig42828_10955_1) or (H_paniculata_contig7313_15285_1) or (H_paniculata_contig1116_742_1) or (H_paniculata_contig2684_7341_1) or (H_paniculata_contig5639_13167_1) or (H_paniculata_contig8027_16047_1 and H_paniculata_contig9568_17280_1) or (H_paniculata_contig52045_12563_1) or (H_paniculata_contig21613_5703_1 and H_paniculata_contig52045_12563_1 and H_paniculata_contig5043_12299_1) or (H_paniculata_contig2006_5160_1 and H_paniculata_contig2006_5159_1) or (H_paniculata_contig8027_16047_1) or (H_paniculata_contig22282_5924_1) or (H_paniculata_contig42684_10914_1) or (H_paniculata_contig20909_5447_1).
- a negatively supercoiled DNA -> a relaxed DNA in the cytosol. DNA topoisomerase type I (single strand cut, ATP-independent), encoded by (H_paniculata_contig1116_742_1) or (H_paniculata_contig2684_7341_1) or (H_paniculata_contig21613_5703_1 and H_paniculata_contig5043_12299_1) or (H_paniculata_contig3138_8474_1) or (H_paniculata_contig21613_5703_1 and H_paniculata_contig52045_12563_1 and H_paniculata_contig5043_12299_1) or (H_paniculata_contig21613_5703_1) or (H_paniculata_contig5799_13391_1) or (H_paniculata_contig2006_5160_1 and H_paniculata_contig2006_5159_1) or (H_paniculata_contig31321_8460_1) or (H_paniculata_contig13060_1917_1 and H_paniculata_contig3138_8474_1) or (H_paniculata_contig42684_10914_1) or (H_paniculata_contig20909_5447_1).
- ATP + detyrosinated α-tubulin + L-tyrosine -> tyrosinated α-tubulin + ADP + phosphate + H+ in the cytosol. TTL, encoded by (H_paniculata_contig50761_12357_1) or (H_paniculata_contig4053_10483_1).
- L-glutamine + an L-aspartyl-[tRNAAsn] + ATP + H2O -> H+ + L-glutamate + an L-asparaginyl-[tRNAAsn] + phosphate + ADP in the cytosol. Asn-tRNAAsn:L-glutamine amido-ligase (ADP-forming), encoded by (H_paniculata_contig25817_7039_1) or (H_paniculata_contig5512_12988_1) or (H_paniculata_contig11301_836_1) or (H_paniculata_contig4640_11586_1) or (H_paniculata_contig21684_5730_1) or (H_paniculata_contig920_17007_1 and H_paniculata_contig25817_7039_1) or (H_paniculata_contig5991_13651_1 and H_paniculata_contig11301_836_1) or (H_paniculata_contig4755_11803_1) or (H_paniculata_contig920_17007_1) or (H_paniculata_contig12320_1467_1) or (H_paniculata_contig211_5513_1).
- an L-asparaginyl-[tRNAAsn] + H2O -> L-asparagine + tRNAAsn + H+ in the cytosol. L-asparaginyl-tRNAasn hydrolase, encoded by (H_paniculata_contig19139_4802_1) or (H_paniculata_contig3821_10016_1) or (H_paniculata_contig6685_14573_1) or (H_paniculata_contig3624_9607_1) or (H_paniculata_contig1022_162_1).
- L-glutamine + an L-glutamyl-[tRNAGln] + ATP + H2O -> ADP + L-glutamate + an L-glutaminyl-[tRNAGln] + phosphate + H+ in the cytosol. 6.3.5.7-RXN, encoded by (H_paniculata_contig5512_12988_1) or (H_paniculata_contig5991_13651_1 and H_paniculata_contig11301_836_1) or (H_paniculata_contig4640_11586_1) or (H_paniculata_contig21684_5730_1) or (H_paniculata_contig920_17007_1 and H_paniculata_contig25817_7039_1) or (H_paniculata_contig4755_11803_1) or (H_paniculata_contig11301_836_1) or (H_paniculata_contig25817_7039_1) or (H_paniculata_contig920_17007_1) or (H_paniculata_contig12320_1467_1) or (H_paniculata_contig211_5513_1).
- ATP [cytosol] + Ni2+ [extracellular] + H2O [cytosol] -> phosphate [cytosol] + Ni2+ [cytosol] + ADP [cytosol] + H+ [cytosol]. Nickel-ABC transport, encoded by H_paniculata_contig17828_4266_1.
- ATP [cytosol] + spermidine [extracellular] + H2O [cytosol] -> ADP [cytosol] + phosphate [cytosol] + spermidine [cytosol] + H+ [cytosol]. Spermidine-ABC transport, encoded by H_paniculata_contig17828_4266_1.
- spermidine + an [eIF5A-precursor]-lysine -> an [eIF5A-precursor]-deoxyhypusine + propane-1,3-diamine + H+ in the cytosol. [eIF5A-precursor]-lysine:spermidine 4-aminobutyltransferase (propane-1,3-diamine-forming), encoded by (H_paniculata_contig15876_3404_1 and H_paniculata_contig24255_6571_1 and H_paniculata_contig27065_7406_1) or (H_paniculata_contig14405_2652_1) or (H_paniculata_contig15876_3404_1 and H_paniculata_contig24255_6571_1 and H_paniculata_contig14405_2652_1 and H_paniculata_contig27065_7406_1).
- S-adenosyl 3-(methylsulfanyl)propylamine + spermidine -> S-methyl-5'-thioadenosine + thermospermine + H+ in the cytosol. ACL5, encoded by H_paniculata_contig15012_2985_1.
- ATP [cytosol] + putrescine [extracellular] + H2O [cytosol] -> ADP [cytosol] + phosphate [cytosol] + putrescine [cytosol] + H+ [cytosol]. Putrescine-ABC transport, encoded by H_paniculata_contig17828_4266_1.
- putrescine + carbamoyl phosphate <-> H+ + phosphate + N-carbamoylputrescine in the cytosol. Carbamoyl-phosphate:putrescine carbamoyltransferase, encoded by H_paniculata_contig1675_3804_1.
- ATP [cytosol] + thiosulfate [extracellular] + H2O [cytosol] -> ADP [cytosol] + phosphate [cytosol] + thiosulfate [cytosol] + H+ [cytosol]. Thiosulfate-ABC transport, encoded by H_paniculata_contig17828_4266_1.
- ATP [cytosol] + sulfate [extracellular] + H2O [cytosol] -> ADP [cytosol] + sulfate [cytosol] + phosphate [cytosol] + H+ [cytosol]. Sulfate-ABC transport, encoded by H_paniculata_contig17828_4266_1.